One subsystem of EMBL GEMs Psychrobacter urativorans R10 10B, a genome-scale metabolic model of Psychrobacter urativorans R10 10B: 13 reactions and 17 genes.
The model file names no subsystems; reactions are grouped by the subsystem or pathway that their identifiers have in BiGG, VMH, KEGG or MetaCyc, so a group may be only a fragment of its pathway.

- Ethanol + Nicotinamide adenine dinucleotide phosphate <-> Acetaldehyde + H+ + Nicotinamide adenine dinucleotide phosphate - reduced in the cytosol. Alcohol dehydrogenase (ethanol, NADP) (EC 1.1.1.1, 1.1.1.184, 1.1.1.2), encoded by WP_062534092.1.
- D-Glycerate 2-phosphate <-> H2O + Phosphoenolpyruvate in the cytosol. Enolase (EC 4.2.1.11), encoded by WP_062535487.1.
- ADP + H+ + Phosphoenolpyruvate -> ATP + Pyruvate in the cytosol. Pyruvate kinase (EC 2.7.1.40), encoded by WP_084785778.1.
- Coenzyme A + Nicotinamide adenine dinucleotide + Pyruvate -> Acetyl-CoA + CO2 + Nicotinamide adenine dinucleotide - reduced in the cytosol. Pyruvate dehydrogenase (EC 2.3.1.12), encoded by WP_062534530.1 and WP_062536038.1 and WP_062536039.1.
- ATP + H2O + Pyruvate -> AMP + 2 H+ + Phosphoenolpyruvate + Phosphate in the cytosol. Phosphoenolpyruvate synthase (EC 2.7.9.2), encoded by WP_062536009.1.
- D-Fructose 1,6-bisphosphate <-> Dihydroxyacetone phosphate + Glyceraldehyde 3-phosphate in the cytosol. Fructose-bisphosphate aldolase (EC 4.1.2.13), encoded by WP_062533510.1 or WP_062534494.1.
- Dihydroxyacetone phosphate <-> Glyceraldehyde 3-phosphate in the cytosol. Triose-phosphate isomerase (EC 5.3.1.1), encoded by WP_062534458.1.
- Glyceraldehyde 3-phosphate + Nicotinamide adenine dinucleotide + Phosphate <-> 3-Phospho-D-glyceroyl phosphate + H+ + Nicotinamide adenine dinucleotide - reduced in the cytosol. Glyceraldehyde-3-phosphate dehydrogenase (EC 1.2.1.59), encoded by WP_062535541.1 or WP_062535891.1.
- 3-Phospho-D-glyceroyl phosphate + H+ + Nicotinamide adenine dinucleotide phosphate - reduced -> Glyceraldehyde 3-phosphate + Nicotinamide adenine dinucleotide phosphate + Phosphate in the cytosol. Glyceraldehyde-3-phosphate dehydrogenase (NAD(P)+) (phosphorylating) (EC 1.2.1.59), encoded by WP_062535541.1.
- 3-Phospho-D-glycerate + ATP <-> 3-Phospho-D-glyceroyl phosphate + ADP in the cytosol. Phosphoglycerate kinase (EC 2.7.2.3), encoded by WP_062533512.1.
- D-Fructose 1,6-bisphosphate + H2O -> D-Fructose 6-phosphate + Phosphate in the cytosol. Fructose-bisphosphatase (EC 3.1.3.11), encoded by WP_062533639.1.
- D-Glucose 6-phosphate <-> D-Fructose 6-phosphate in the cytosol. Glucose-6-phosphate isomerase (EC 5.3.1.9), encoded by WP_062534540.1.
- D-Glycerate 2-phosphate <-> 3-Phospho-D-glycerate in the cytosol. Phosphoglycerate mutase (EC 5.4.2.12), encoded by WP_062534166.1 or WP_084785752.1.

Genes: WP_062534092.1, WP_062535487.1, WP_062533510.1, WP_062534494.1, WP_062533639.1, WP_062535541.1, WP_062535891.1, WP_062534530.1, WP_062536038.1, WP_062536039.1, WP_062534540.1, WP_062533512.1, WP_062534166.1, WP_084785752.1, WP_062536009.1, WP_084785778.1, WP_062534458.1

Subsystem: Glycolysis / Gluconeogenesis